One subsystem of 157792.3 (emmamglass/ProbioticsAndWomensHealth), a genome-scale metabolic model of Halopseudomonas xiamenensis: 10 reactions and 5 genes.
The model file names no subsystems; reactions are grouped by the subsystem or pathway that their identifiers have in BiGG, VMH, KEGG or MetaCyc, so a group may be only a fragment of its pathway.
The model names genes by KEGG entries, such as sdf:ACG33_10715. These are probably homologs, not this organism's own genes.

reaction | equation | compartment | EC | gene rule | PMID
17beta,20alpha-hydroxysteroid dehydrogenase | Estradiol + NAD <=> Estrone + NADH + H+ | cytosol | 1.1.1.51, 1.1.1.62 | sdf:ACG33_10715 or nov:TQ38_022035 or kna:B0W47_14495 or thu:AC731_008840 | -
17beta,20alpha-hydroxysteroid dehydrogenase | NADP + Estradiol <=> NADPH + H+ + Estrone | cytosol | 1.1.1.51, 1.1.1.62 | sdf:ACG33_10715 or nov:TQ38_022035 or kna:B0W47_14495 or thu:AC731_008840 | -
Androst-5-ene-3beta,17beta-diol:NADP+ oxidoreductase | Androstenediol + NADP <=> DHA + NADPH + H+ | cytosol | 1.1.1.51 | sdf:ACG33_10715 or nov:TQ38_022035 or kna:B0W47_14495 or thu:AC731_008840 | -
Androst-5-ene-3beta,17beta-diol:NAD+ oxidoreductase | NAD + Androstenediol <=> NADH + H+ + DHA | cytosol | 1.1.1.51 | sdf:ACG33_10715 or nov:TQ38_022035 or kna:B0W47_14495 or thu:AC731_008840 | -
3-Alpha (17-Beta)-Hydroxysteroid Dehydrogenase (Nad+) | Testosterone + NAD <=> Androstenedione + NADH + H+ | cytosol | 1.1.1.239, 1.1.1.51, 1.1.1.63 | sdf:ACG33_10715 or nov:TQ38_022035 or kna:B0W47_14495 or thu:AC731_008840 | -
Testosterone 17-Beta-Dehydrogenase (Nadp+) | NADP + Testosterone <=> NADPH + H+ + Androstenedione | cytosol | 1.1.1.51, 1.1.1.64 | sdf:ACG33_10715 or nov:TQ38_022035 or kna:B0W47_14495 or thu:AC731_008840 | -
Cortol:NAD+ oxidoreductase | Cortol + NAD <=> Urocortisol + NADH + H+ | cytosol | 1.1.1.53 | pset:THL1_4166 | -
Cortolone:NAD+ oxidoreductase | Cortolone + NAD <=> Urocortisone + NADH + H+ | cytosol | 1.1.1.53 | pset:THL1_4166 | -
3Alpha,20Alpha,21-Trihydroxy-5Beta-Pregnane-11-One:Nad+ Oxidoreductase | 3alpha,20alpha,21-Trihydroxy-5beta-pregnane-11-one + NAD <=> 5beta-Pregnane-3alpha,21-diol-11,20-dione + NADH + H+ | cytosol | 1.1.1.53 | pset:THL1_4166 | -
Pregnanediol:NAD+ oxidoreductase | Diol + NAD <=> 3alpha-Hydroxy-5beta-pregnane-20-one + NADH + H+ | cytosol | 1.1.1.53 | pset:THL1_4166 | -

Genes: sdf:ACG33_10715, nov:TQ38_022035, kna:B0W47_14495, thu:AC731_008840, pset:THL1_4166

Subsystem: Steroid hormone biosynthesis